Transport in Endozoicomonas montiporae CL 33
Subsystem of EMBL GEMs Endozoicomonas montiporae CL 33, a genome-scale metabolic model of Endozoicomonas montiporae CL 33. It holds 71 reactions and 78 genes.
The model file names no subsystems; reactions are grouped by the subsystem or pathway that their identifiers have in BiGG, VMH, KEGG or MetaCyc, so a group may be only a fragment of its pathway.

1. 2  hydroxymethyl phenol transport inout via proton symport (2HXMPt6)
   H+ [extracellular space] + 2 Hydroxymethyl phenol [extracellular space] <-> H+ [cytosol] + 2 Hydroxymethyl phenol [cytosol]

2. 2 Phosphoglycolate transport inout via proton symport (2PGLYCt6)
   H+ [extracellular space] + 2-Phosphoglycolate [extracellular space] <-> 2-Phosphoglycolate [cytosol] + H+ [cytosol]

3. 4-hydroxy-L-threonine transport (4HTHRtex)
   4-Hydroxy-L-threonine [extracellular space] <-> 4-Hydroxy-L-threonine [periplasm]
   Genes: WP_034877837.1

4. N-Acetyl-D-glucosamine transport via PEP:Pyr PTS (ACGApts)
   Phosphoenolpyruvate [cytosol] + N-Acetyl-D-glucosamine [extracellular space] -> N-Acetyl-D-glucosamine 6-phosphate [cytosol] + Pyruvate [cytosol]
   Genes: (WP_034876436.1 and WP_034876445.1 and WP_034879231.1) or (WP_034876436.1 and WP_034876441.1 and WP_034876445.1 and WP_034876453.1)

5. Adenosine transport in via proton symport (ADNt2)
   Adenosine [extracellular space] + H+ [extracellular space] -> Adenosine [cytosol] + H+ [cytosol]
   Genes: WP_034873722.1

6. L asparagine reversible transport via proton symport (ASNt2r)
   L-Asparagine [extracellular space] + H+ [extracellular space] <-> L-Asparagine [cytosol] + H+ [cytosol]

7. L aspartate reversible transport via proton symport (ASPt2r)
   L-Aspartate [extracellular space] + H+ [extracellular space] <-> L-Aspartate [cytosol] + H+ [cytosol]
   Genes: WP_051789807.1

8. Cadminum transport out via antiport (CD2t4)
   Cadmium [cytosol] + H+ [extracellular space] + Potassium [extracellular space] -> H+ [cytosol] + Potassium [cytosol] + Cadmium [extracellular space]

9. Citrate transport in via Mn complex (CITt11)
   Citrate [extracellular space] + H+ [extracellular space] + Mn2+ [extracellular space] -> Citrate [cytosol] + H+ [cytosol] + Mn2+ [cytosol]

10. L-carnitine transport via ABC system (CRNabc)
   ATP [cytosol] + H2O [cytosol] + L-Carnitine [extracellular space] -> ADP [cytosol] + L-Carnitine [cytosol] + H+ [cytosol] + Phosphate [cytosol]

11. Cytosine transport in via proton symport (CSNt2)
   Cytosine [extracellular space] + H+ [extracellular space] -> Cytosine [cytosol] + H+ [cytosol]
   Genes: WP_034872702.1 or WP_082211745.1

12. Copper transport via ABC system (Cuabc), EC 3.6.3.4
   ATP [cytosol] + H2O [cytosol] + Cu2+ [extracellular space] -> ADP [cytosol] + Cu2+ [cytosol] + H+ [cytosol] + Phosphate [cytosol]

13. Cytidine transport in via proton symport (CYTDt2)
   Cytidine [extracellular space] + H+ [extracellular space] -> Cytidine [cytosol] + H+ [cytosol]
   Genes: WP_034873722.1

14. Diacetyl transport out via proton antiport (DACTt3)
   H+ [extracellular space] + Diacetyl [cytosol] -> H+ [cytosol] + Diacetyl [extracellular space]

15. D-alanine transport via proton symport (DALAt2r)
   D-Alanine [extracellular space] + H+ [extracellular space] <-> D-Alanine [cytosol] + H+ [cytosol]
   Genes: WP_051790508.1

16. Iron (II) transport via ABC system (FE2abc)
   ATP [cytosol] + H2O [cytosol] + Fe2+ [extracellular space] -> ADP [cytosol] + Fe2+ [cytosol] + H+ [cytosol] + Phosphate [cytosol]
   Genes: WP_051789563.1

17. Iron  III  dicitrate transport via ABC system (FEDCabc)
   ATP [cytosol] + H2O [cytosol] + 2 Citrate [extracellular space] + Fe3+ [extracellular space] -> ADP [cytosol] + 2 Citrate [cytosol] + Fe3+ [cytosol] + H+ [cytosol] + Phosphate [cytosol]
   Genes: WP_051790633.1 and WP_082212341.1 and WP_086936451.1

18. D-fructose transport via PEP:Pyr PTS (FRUpts)
   Phosphoenolpyruvate [cytosol] + D-Fructose [extracellular space] -> D-Fructose 1-phosphate [cytosol] + Pyruvate [cytosol]
   Genes: WP_034878156.1 or (WP_034879424.1 and WP_051789647.1)

19. Fumarate reversible transport via symport (FUMt2r)
   Fumarate [extracellular space] + H+ [extracellular space] <-> Fumarate [cytosol] + H+ [cytosol]
   Genes: WP_082211886.1

20. D-galacturonate transport via proton symport, reversible (GALURt2r)
   D-Galacturonate [extracellular space] + H+ [extracellular space] <-> D-Galacturonate [cytosol] + H+ [cytosol]
   Genes: WP_082211581.1

21. D-gluconate transport via proton symport, reversible (GLCNt2r)
   D-Gluconate [extracellular space] + H+ [extracellular space] <-> D-Gluconate [cytosol] + H+ [cytosol]
   Genes: WP_034876198.1

22. D-glucose transport via PEP:Pyr PTS (GLCpts)
   Phosphoenolpyruvate [cytosol] + D-Glucose [extracellular space] -> D-Glucose 6-phosphate [cytosol] + Pyruvate [cytosol]
   Genes: WP_034876436.1 and WP_034876441.1 and WP_034876445.1 and WP_034876453.1

23. D-glucuronate transport via proton symport, reversible (GLCURt2r)
   D-Glucuronate [extracellular space] + H+ [extracellular space] <-> D-Glucuronate [cytosol] + H+ [cytosol]
   Genes: WP_082211581.1

24. L glutamate transport via proton symport  reversible (GLUt2r)
   L-Glutamate [extracellular space] + H+ [extracellular space] <-> L-Glutamate [cytosol] + H+ [cytosol]
   Genes: WP_034874273.1 or WP_051789660.1 or WP_051789807.1

25. Na+/glutamate symport (GLUt4)
   L-Glutamate [extracellular space] + Sodium [extracellular space] -> L-Glutamate [cytosol] + Sodium [cytosol]
   Genes: WP_034873374.1 or WP_034874273.1 or WP_051789660.1

26. Glycerol 3 phosphate transport in via proton symport (GLY3Pt2)
   Glycerol 3-phosphate [extracellular space] + H+ [extracellular space] -> Glycerol 3-phosphate [cytosol] + H+ [cytosol]
   Genes: WP_051789199.1

27. Glycine transport via ABC system (GLYabcpp)
   ATP [cytosol] + H2O [cytosol] + Glycine [periplasm] -> ADP [cytosol] + Glycine [cytosol] + H+ [cytosol] + Phosphate [cytosol]
   Genes: WP_034878107.1 and WP_034878108.1 and WP_034878111.1 and WP_051790446.1

28. Glycine betaine transport via proton symport, reversible (GLYBt2r)
   Glycine betaine [extracellular space] + H+ [extracellular space] <-> Glycine betaine [cytosol] + H+ [cytosol]
   Genes: WP_051789273.1

29. Glycerol-3-phosphate : phosphate antiporter (GLYC3Pt6)
   Phosphate [cytosol] + Glycerol 3-phosphate [extracellular space] -> Glycerol 3-phosphate [cytosol] + Phosphate [extracellular space]
   Genes: WP_051789199.1

30. Hexadecanoate transport via proton symport (HDCAt2)
   H+ [extracellular space] + Hexadecanoate (n-C16:0) [extracellular space] -> H+ [cytosol] + Hexadecanoate (n-C16:0) [cytosol]
   Genes: WP_034872336.1

31. Hexadecanoate transport via proton symport (HDCAt2pp)
   H+ [periplasm] + Hexadecanoate (n-C16:0) [periplasm] -> H+ [cytosol] + Hexadecanoate (n-C16:0) [cytosol]
   Genes: WP_034872336.1 or WP_034872504.1

32. Mercury transport (HGt)
   Hg2+ [extracellular space] <-> Hg2+ [cytosol]

33. Hydroquinone transport inout via proton symport (HQNt6)
   H+ [extracellular space] + Hydroquinone [extracellular space] <-> H+ [cytosol] + Hydroquinone [cytosol]

34. L isoleucine reversible transport via proton symport (ILEt2r)
   H+ [extracellular space] + L-Isoleucine [extracellular space] <-> H+ [cytosol] + L-Isoleucine [cytosol]
   Genes: WP_034873108.1

35. L leucine reversible transport via proton symport (LEUt2r)
   H+ [extracellular space] + L-Leucine [extracellular space] <-> H+ [cytosol] + L-Leucine [cytosol]
   Genes: WP_034873108.1

36. L-leucine transport in via sodium symport (LEUt4rpp)
   L-Leucine [periplasm] + Sodium [periplasm] <-> L-Leucine [cytosol] + Sodium [cytosol]
   Genes: WP_034873108.1

37. Malate HNa lactate antiporter (MALt10)
   L-Lactate [cytosol] + Sodium [cytosol] + 2 H+ [extracellular space] + L-Malate [extracellular space] -> 2 H+ [cytosol] + L-Malate [cytosol] + L-Lactate [extracellular space] + Sodium [extracellular space]
   Genes: WP_034872677.1

38. L malate reversible transport via proton symport (MALt2r)
   H+ [extracellular space] + L-Malate [extracellular space] <-> H+ [cytosol] + L-Malate [cytosol]
   Genes: WP_082211886.1

39. Maltose transport via ABC system (MALTabc), EC 3.6.3.19
   ATP [cytosol] + H2O [cytosol] + Maltose [extracellular space] -> ADP [cytosol] + H+ [cytosol] + Maltose [cytosol] + Phosphate [cytosol]
   Genes: WP_034874825.1 and WP_034874829.1 and WP_034874847.1 and WP_034875628.1 and WP_051789793.1

40. Maltohexaose transport via ABC system (MALTHXabc)
   ATP [cytosol] + H2O [cytosol] + Maltohexaose [extracellular space] -> ADP [cytosol] + H+ [cytosol] + Maltohexaose [cytosol] + Phosphate [cytosol]
   Genes: WP_034874825.1 and WP_034874829.1 and WP_034874847.1 and WP_034875628.1 and WP_051789793.1

41. Maltotriose transport via ABC system (MALTTRabc), EC 3.6.3
   ATP [cytosol] + H2O [cytosol] + Maltotriose [extracellular space] -> ADP [cytosol] + H+ [cytosol] + Maltotriose [cytosol] + Phosphate [cytosol]
   Genes: WP_034874825.1 and WP_034874829.1 and WP_034874847.1 and WP_034875628.1 and WP_051789793.1

42. L-methionine transport via ABC system (METabc)
   ATP [cytosol] + H2O [cytosol] + L-Methionine [extracellular space] -> ADP [cytosol] + H+ [cytosol] + L-Methionine [cytosol] + Phosphate [cytosol]
   Genes: WP_034877175.1 and WP_034877177.1 and WP_034877179.1

43. Magnesium transport in/out via permease (no H+) (MGt5)
   Magnesium [extracellular space] -> Magnesium [cytosol]
   Genes: WP_034878160.1

44. NADH: quinone oxidoreductas, NQR-type (NADHNQR)
   4 H+ [cytosol] + Sodium [cytosol] + NADH [cytosol] + Ubiquinone-8 [cytosol] -> NAD+ [cytosol] + Ubiquinol-8 [cytosol] + 3 H+ [periplasm] + Sodium [periplasm]
   Genes: WP_034872533.1 and WP_034872534.1 and WP_034872536.1 and WP_034872537.1 and WP_034872538.1 and WP_034872539.1

45. Sodium proton antiporter (H:NA is 2) (NAt3_2)
   Sodium [cytosol] + 2 H+ [extracellular space] -> 2 H+ [cytosol] + Sodium [extracellular space]
   Genes: WP_034879168.1 or WP_051789954.1

46. Ammonia ireversible transport (periplasm) (NH4tpp_1)
   H+ [periplasm] + Ammonium [periplasm] -> H+ [cytosol] + Ammonium [cytosol]
   Genes: WP_034877985.1 or WP_051789566.1

47. Nickel transport via ABC system (NIabc), EC 3.6.3.24
   ATP [cytosol] + H2O [cytosol] + Nickel [extracellular space] -> ADP [cytosol] + H+ [cytosol] + Nickel [cytosol] + Phosphate [cytosol]

48. Octadecanoate transport via proton symport (OCDCAt2)
   H+ [extracellular space] + Octadecanoate (n-C18:0) [extracellular space] -> H+ [cytosol] + Octadecanoate (n-C18:0) [cytosol]
   Genes: WP_034872336.1

49. Octadecanoate transport via proton symport (OCDCAt2pp)
   H+ [periplasm] + Octadecanoate (n-C18:0) [periplasm] -> H+ [cytosol] + Octadecanoate (n-C18:0) [cytosol]
   Genes: WP_034877128.1

50. Octadecenoate transport via proton symport (OCDCEAt2pp)
   H+ [periplasm] + Octadecenoate (n-C18:1) [periplasm] -> H+ [cytosol] + Octadecenoate (n-C18:1) [cytosol]
   Genes: WP_034877128.1

51. Phosphate transport via ABC system (PIabc), EC 3.6.3.27
   ATP [cytosol] + H2O [cytosol] + Phosphate [extracellular space] -> ADP [cytosol] + H+ [cytosol] + 2 Phosphate [cytosol]
   Genes: WP_034874750.1 or (WP_034874748.1 and WP_034874750.1 and WP_082211898.1 and WP_086936396.1)

52. Phosphate transport in/out via three Na+ symporter (PIt7)
   3 Sodium [extracellular space] + Phosphate [extracellular space] -> 3 Sodium [cytosol] + Phosphate [cytosol]
   Genes: WP_051790596.1

53. Putrescine transport via ABC system (PTRCabc), EC 3.6.3.31
   ATP [cytosol] + H2O [cytosol] + Putrescine [extracellular space] -> ADP [cytosol] + H+ [cytosol] + Phosphate [cytosol] + Putrescine [cytosol]
   Genes: WP_034876670.1 and WP_034876955.1 and WP_051790033.1 and WP_051790035.1

54. Agmatine/putrescine antiporter (periplasm) (AGMPTRCtpp)
   Putrescine [cytosol] + Agmatine [periplasm] <-> Agmatine [cytosol] + Putrescine [periplasm]
   Genes: WP_034875055.1

55. Raffinose transport in via proton symport (RAFFINt2)
   H+ [extracellular space] + Raffinose [extracellular space] -> H+ [cytosol] + Raffinose [cytosol]

56. Ferredoxin:NAD oxidoreductase ( 2 protons traslocation) (RNF)
   3 H+ [cytosol] + NAD+ [cytosol] + Ferredoxin (reduced form 4:2) [cytosol] -> NADH [cytosol] + 2 H+ [extracellular space] + Ferredoxin (oxidized form 4:2) [cytosol]
   Genes: WP_034874770.1 and WP_034875577.1 and WP_034879693.1 and WP_034879831.1 and WP_051790734.1 and WP_082212019.1

57. L serine reversible transport via proton symport (SERt2r)
   H+ [extracellular space] + L-Serine [extracellular space] <-> H+ [cytosol] + L-Serine [cytosol]
   Genes: WP_034872858.1

58. Sulfate transport in via proton symport (SO4t2)
   H+ [extracellular space] + Sulfate [extracellular space] -> H+ [cytosol] + Sulfate [cytosol]
   Genes: WP_034879685.1

59. Sulfur diffusion (St)
   Sulfur [extracellular space] <-> Sulfur [cytosol]
   Genes: none (spontaneous)

60. Thymidine transport in via proton symport (THMDt2)
   H+ [extracellular space] + Thymidine [extracellular space] -> H+ [cytosol] + Thymidine [cytosol]
   Genes: WP_034873722.1

61. L threonine reversible transport via proton symport (THRt2r)
   H+ [extracellular space] + L-Threonine [extracellular space] <-> H+ [cytosol] + L-Threonine [cytosol]
   Genes: WP_034879455.1

62. L tryptophan reversible transport via proton symport (TRPt2r)
   H+ [extracellular space] + L-Tryptophan [extracellular space] <-> H+ [cytosol] + L-Tryptophan [cytosol]
   Genes: WP_034877686.1

63. Tetradecanoate transport via proton symport (TTDCAt2)
   H+ [extracellular space] + Tetradecanoate (n-C14:0) [extracellular space] -> H+ [cytosol] + Tetradecanoate (n-C14:0) [cytosol]
   Genes: WP_034872336.1

64. L tyrosine reversible transport via proton symport (TYRt2r)
   H+ [extracellular space] + L-Tyrosine [extracellular space] <-> H+ [cytosol] + L-Tyrosine [cytosol]
   Genes: WP_034878300.1

65. Uracil transport in via proton symport (URAt2)
   H+ [extracellular space] + Uracil [extracellular space] -> H+ [cytosol] + Uracil [cytosol]
   Genes: WP_051790166.1

66. L valine reversible transport via proton symport (VALt2r)
   H+ [extracellular space] + L-Valine [extracellular space] <-> H+ [cytosol] + L-Valine [cytosol]
   Genes: WP_034873108.1

67. Xanthine transport in via proton symport (XANt2)
   H+ [extracellular space] + Xanthine [extracellular space] -> H+ [cytosol] + Xanthine [cytosol]
   Genes: WP_034876283.1

68. Citrate transport in via Co complex (CITt13)
   Citrate [extracellular space] + Co2+ [extracellular space] + H+ [extracellular space] -> Citrate [cytosol] + Co2+ [cytosol] + H+ [cytosol]

69. Cobalt (Co+2) transport via diffusion (extracellular to cytoplasm) (COBALTt5)
   Co2+ [cytosol] <-> Co2+ [extracellular space]

70. Formate transport in via proton symport (FORt2)
   Formate [extracellular space] + H+ [extracellular space] -> Formate [cytosol] + H+ [cytosol]
   Genes: WP_034872276.1

71. Formate transport via diffusion (FORti)
   Formate [cytosol] -> Formate [extracellular space]
   Genes: WP_034872276.1